A KEGG organism pathway
Organism: Sphingomonas bisphenolicum (Prokaryotes > Bacteria > Alphaproteobacteria > Sphingomonas)
The steps and any description are KEGG's general ones. This genome's genes are matched to them by orthology.

## Reactions
* Cyclohexane-1-carboxylate => trans-4-Hydroxycyclohexanecarboxylate. Cyclohexane-1-carboxylate + 2 Reduced ferredoxin + Oxygen + 2 H+ <=> trans-4-Hydroxycyclohexanecarboxylate + 2 Oxidized ferredoxin + H2O (R13327, EC 1.14.15.40). Catalysed by 3-phenylpropionate/trans-cinnamate dioxygenase ferredoxin reductase component: SBA_ch1_32670, SBA_ch2_5150; ferredoxin, 2Fe-2S: SBA_ch1_00900, SBA_ch1_19430, SBA_ch2_1100, SBA_ch2_5160, SBA_pBAR1_210.
* 2-Hydroxy-2,4-pentadienoate => 4-Hydroxy-2-oxopentanoate. 2-Hydroxy-2,4-pentadienoate + H2O <=> 4-Hydroxy-2-oxopentanoate (R02601, EC 4.2.1.80). Catalysed by 2-keto-4-pentenoate hydratase: SBA_ch2_3020; 2-oxopent-4-enoate/cis-2-oxohex-4-enoate hydratase: SBA_ch2_4290.
* 4-Hydroxy-2-oxopentanoate => Acetaldehyde + Pyruvate. Acetaldehyde + Pyruvate <=> 4-Hydroxy-2-oxopentanoate (R00750, EC 4.1.3.39). Catalysed by 4-hydroxy 2-oxovalerate aldolase: mhpE (SBA_ch2_4270).
* Acetaldehyde <=> Acetyl-CoA. Acetaldehyde + CoA + NAD+ <=> Acetyl-CoA + NADH + H+ (R00228, EC 1.2.1.10). Catalysed by acetaldehyde dehydrogenase: mhpF (SBA_ch2_4280).
* 3-Oxoadipate => 3-Oxoadipyl-CoA. Succinyl-CoA + 3-Oxoadipate <=> Succinate + 3-Oxoadipyl-CoA (R02990, EC 2.8.3.6). Catalysed by 3-oxoadipate CoA-transferase, alpha subunit: pcaI (SBA_ch1_21990); 3-oxoadipate CoA-transferase, beta subunit: SBA_ch1_21980.
* 3-Oxoadipyl-CoA => Succinyl-CoA + Acetyl-CoA. Succinyl-CoA + Acetyl-CoA <=> CoA + 3-Oxoadipyl-CoA (R00829, EC 2.3.1.16). Catalysed by acetyl-CoA acyltransferase: SBA_ch1_21480, SBA_ch1_22170, atoB (SBA_ch2_4410), SBA_ch2_4490.
* 2-Carboxy-2,5-dihydro-5-oxofuran-2-acetate <=> 2-Oxo-2,3-dihydrofuran-5-acetate. 2-Carboxy-2,5-dihydro-5-oxofuran-2-acetate <=> 2-Oxo-2,3-dihydrofuran-5-acetate + CO2 (R03470, EC 4.1.1.44). Catalysed by 4-carboxymuconolactone decarboxylase: SBA_ch2_1280, SBA_ch2_7810.
* 3,4-Dihydroxybenzoate => 4-Carboxy-2-hydroxymuconate semialdehyde. 3,4-Dihydroxybenzoate + Oxygen <=> 4-Carboxy-2-hydroxymuconate semialdehyde (R01632, EC 1.13.11.8). Catalysed by protocatechuate 4,5-dioxygenase, alpha chain: SBA_ch2_7410; protocatechuate 4,5-dioxygenase, beta chain: pcaH (SBA_ch2_7420).
* Parapyruvate => Pyruvate. Parapyruvate <=> 2 Pyruvate (R00008, EC 4.1.3.17). Catalysed by 4-hydroxy-4-methyl-2-oxoglutarate aldolase: fldZ (SBA_ch2_7370).
* 4-Hydroxybenzoate <=> 3,4-Dihydroxybenzoate. 4-Hydroxybenzoate + Oxygen + NADPH + H+ <=> 3,4-Dihydroxybenzoate + NADP+ + H2O (R01298, EC 1.14.13.2). Catalysed by p-hydroxybenzoate 3-monooxygenase: SBA_ch2_7500, SBA_pBAR1_670.
* 4-Hydroxybenzoyl-CoA => 4-Hydroxybenzoate. 4-Hydroxybenzoyl-CoA + H2O <=> 4-Hydroxybenzoate + CoA (R01301, EC 3.1.2.23). Catalysed by 4-hydroxybenzoyl-CoA thioesterase: SBA_ch2_6260, SBA_pBAR1_750.
* 3-Hydroxypimeloyl-CoA => 3-Oxopimeloyl-CoA. 3-Hydroxypimeloyl-CoA + NAD+ <=> 3-Oxopimeloyl-CoA + NADH + H+ (R05305, EC 1.1.1.35). Catalysed by 3-hydroxyacyl-CoA dehydrogenase / enoyl-CoA hydratase / 3-hydroxybutyryl-CoA epimerase: SBA_ch1_33150, SBA_ch2_0850.
* 3-Oxopimeloyl-CoA => Glutaryl-CoA. 3-Oxopimeloyl-CoA + CoA <=> Glutaryl-CoA + Acetyl-CoA (R05586, EC 2.3.1.16). Catalysed by acetyl-CoA acyltransferase: SBA_ch1_21480, SBA_ch1_22170, atoB, SBA_ch2_4490.
* Crotonoyl-CoA => (S)-3-Hydroxybutanoyl-CoA. (S)-3-Hydroxybutanoyl-CoA <=> Crotonoyl-CoA + H2O (R03026, EC 4.2.1.17). Catalysed by enoyl-CoA hydratase: SBA_ch1_33070; 3-hydroxyacyl-CoA dehydrogenase / enoyl-CoA hydratase / 3-hydroxybutyryl-CoA epimerase: SBA_ch1_33150, SBA_ch2_0850.
* (S)-3-Hydroxybutanoyl-CoA => Acetoacetyl-CoA. (S)-3-Hydroxybutanoyl-CoA + NADP+ <=> Acetoacetyl-CoA + NADPH + H+ (R01976, EC 1.1.1.157). Catalysed by 3-hydroxybutyryl-CoA dehydrogenase: SBA_ch1_06750, paaH (SBA_ch1_21900).
* Acetoacetyl-CoA => Acetyl-CoA. 2 Acetyl-CoA <=> CoA + Acetoacetyl-CoA (R00238, EC 2.3.1.16, 2.3.1.9). Catalysed by acetyl-CoA C-acetyltransferase: SBA_ch1_21480, SBA_ch1_22170, atoB, SBA_ch2_4490, SBA_ch1_19650, atoB (SBA_ch1_21530), SBA_ch1_24660, SBA_ch1_33140, SBA_ch2_0840, SBA_ch2_2550, SBA_ch2_3890, SBA_pBAR3_0100.
* 2-Hydroxy-2-hydropyrone-4,6-dicarboxylate => 2-Pyrone-4,6-dicarboxylate. 2-Hydroxy-2-hydropyrone-4,6-dicarboxylate + NAD+ <=> 2-Pyrone-4,6-dicarboxylate + NADH + H+ (R04278, EC 1.1.1.312). Catalysed by 2-hydroxy-4-carboxymuconate semialdehyde hemiacetal dehydrogenase: SBA_ch2_7430.
* 2-Pyrone-4,6-dicarboxylate => (1E)-4-Oxobut-1-ene-1,2,4-tricarboxylate. 2-Pyrone-4,6-dicarboxylate + H2O <=> (1E)-4-Oxobut-1-ene-1,2,4-tricarboxylate (R04277, EC 3.1.1.57). Catalysed by 2-pyrone-4,6-dicarboxylate lactonase: SBA_ch2_7350.
* (1E)-4-Oxobut-1-ene-1,2,4-tricarboxylate => 4-Carboxy-4-hydroxy-2-oxoadipate. 4-Carboxy-4-hydroxy-2-oxoadipate <=> (1E)-4-Oxobut-1-ene-1,2,4-tricarboxylate + H2O (R04478, EC 4.2.1.83). Catalysed by 4-oxalmesaconate hydratase: fldW (SBA_ch2_7400).
* 4-Carboxy-4-hydroxy-2-oxoadipate <=> Oxaloacetate + Pyruvate (R00350, EC 4.1.3.17). Catalysed by 4-hydroxy-4-methyl-2-oxoglutarate aldolase: fldZ.
* (1E)-4-Oxobut-1-ene-1,2,4-tricarboxylate <=> (1E,3E)-4-Hydroxybuta-1,3-diene-1,2,4-tricarboxylate (R07839, EC 5.3.2.8). Catalysed by 4-oxalomesaconate tautomerase: fldA (SBA_ch2_7360).
* 2-Hydroxy-2-hydropyrone-4,6-dicarboxylate => 2-Pyrone-4,6-dicarboxylate. 2-Hydroxy-2-hydropyrone-4,6-dicarboxylate + NADP+ <=> 2-Pyrone-4,6-dicarboxylate + NADPH + H+ (R04279, EC 1.1.1.312). Catalysed by 2-hydroxy-4-carboxymuconate semialdehyde hemiacetal dehydrogenase: SBA_ch2_7430.

The pathway described above: Benzoate degradation - Sphingomonas bisphenolicum
KEGG pathway sbin00362
Class: Metabolism > Xenobiotics biodegradation and metabolism
